Nitrogen metabolism in Muribaculaceae bacterium sp2 (metagenomic species pangenome msp_0653)
Subsystem of Gut microbiome atlas model msp_0653, a genome-scale metabolic model of Muribaculaceae bacterium sp2 (metagenomic species pangenome msp_0653). It holds 5 reactions.
The model file names no subsystems; reactions are grouped by the subsystem or pathway that their identifiers have in BiGG, VMH, KEGG or MetaCyc, so a group may be only a fragment of its pathway.

- H+ + H2CO3 <=> H2O + CO2 in the cytosol. Carbonic acid hydro-lyase (EC 4.2.1.1), no gene assigned.
- ADP + Carbamoylphosphate => ATP + H+ + Carbamate in the cytosol. ATP:carbamate phosphotransferase (EC 2.7.2.2), no gene assigned.
- 2 H2O + NH3 + 6 Cytochrome c3+ => 8 H+ + Nitrite + 6 Cytochrome c2+ in the cytosol. ammonia:ferricytochrome-c oxidoreductase (EC 1.7.2.2), no gene assigned.
- 16 H2O + 16 ATP + N2 + 8 Reducedferredoxin <=> 16 ADP + 16 Phosphate + 2 NH3 + 6 H+ + 8 Oxidizedferredoxin + H2 in the cytosol. reduced ferredoxin:dinitrogen oxidoreductase (ATP-hydrolysing) (EC 1.18.6.1), no gene assigned.
- O2 + FMNH2 + Ethylnitronate => H2O + FMN + Acetaldehyde + Nitrite in the cytosol. ethylnitronate:oxygen 2-oxidoreductase (nitrite-forming) (EC 1.13.12.16), no gene assigned.